EMBL GEMs Bacillus subterraneus MITOT1: Pyrimidine metabolism
Organism: Bacillus subterraneus MITOT1
4 reactions and 3 genes.
The model file names no subsystems; reactions are grouped by the subsystem or pathway that their identifiers have in BiGG, VMH, KEGG or MetaCyc, so a group may be only a fragment of its pathway.

1. DCMP deaminase (DCMPDA), EC 3.5.4.12
   DCMP + H+ + H2O <=> DUMP + Ammonium  (cytosol)
   Genes: WP_044393578.1

2. Pyrimidine-nucleoside phosphorylase (cytosine) (PYNP1), EC 2.4.2.2
   Cytosine + Alpha-D-Ribose 1-phosphate => Cytidine + Phosphate  (cytosol)
   Genes: WP_044394357.1

3. ITP:cytidine 5'-phosphotransferase (ITCY), EC 2.7.1.48
   Cytidine + ITP => CMP + H+ + IDP  (cytosol)
   Genes: WP_044394418.1

4. Uridine kinase (ITP:Uridine) (URIK3), EC 2.7.1.48
   ITP + Uridine => H+ + IDP + UMP  (cytosol)
   Genes: WP_044394418.1